L-rhamnose metabolism in Yoonia vestfoldensis

Class: Carbohydrate metabolism. Proteins placed by automatic annotation (unreviewed entries).

Member: L-rhamnose mutarotase (EC 5.1.3.32). Genes: rhaM (LOKVESSMR4R_01202, A0A1Y0EA88)
  alpha-L-rhamnose = beta-L-rhamnose [RHEA:25584]
